# Predicted complex DEFA6-GATA2-HTATIP2-ZFPM1
Organism: Homo sapiens
Complex Portal accession: CPX-25470

Components:
- GATA2 (Endothelial transcription factor GATA-2, UniProt P23769)
- DEFA6 (Defensin-6, UniProt Q01524)
- ZFPM1 (Zinc finger protein ZFPM1, UniProt Q8IX07)
- HTATIP2 (Protein HTATIP2, UniProt Q9BUP3)

hu.MAP: huMAP3_13333.1
Evidence: machine learning method evidence used in automatic assertion (ECO:0008004)